Cell wall organisation > cutin and suberin > biosynthesis regulation > regulatory protein (CFL)
Sorghum bicolor, MapMan bin assignment (PLAZA 5.0)

Identifier: 21.9.3.2
Parent bin: Cell wall organisation > cutin and suberin > biosynthesis regulation

Genes assigned to this bin (1):
- LOC8056796 (uncharacterized protein DDB_G0271670)
